MapMan bin: Protein homeostasis > ubiquitin-proteasome system > ubiquitin-fold protein conjugation > Cullin-based ubiquitylation complexes > SKP1-CUL1-FBX (SCF) E3 ubiquitin ligase complexes > F-BOX substrate adaptor activities > substrate adaptor (RAE-like)
Species: Erigeron canadensis
Database: MapMan bin assignment (PLAZA 5.0)
Identifier: 19.2.2.8.1.4.4
Parent bin: Protein homeostasis > ubiquitin-proteasome system > ubiquitin-fold protein conjugation > Cullin-based ubiquitylation complexes > SKP1-CUL1-FBX (SCF) E3 ubiquitin ligase complexes > F-BOX substrate adaptor activities

Genes assigned to this bin (2):
- ECA234G1053
- ECA236G3892
